Organism: Punica granatum
Source: MapMan bin assignment (PLAZA 5.0)

Genes assigned to this bin (2):
- PGR044G2473
- PGR142G2255

MapMan bin: Chromatin organisation > post-translational histone modification > histone deacetylation > HD1 histone deacetylase family > class-I histone deacetylase activities > SNL-HDA19 histone deacetylase complex > deacetylase component HDA19
Identifier: 12.3.2.1.1.2.1
Parent bin: Chromatin organisation > post-translational histone modification > histone deacetylation > HD1 histone deacetylase family > class-I histone deacetylase activities > SNL-HDA19 histone deacetylase complex
